Organism: Kaistella treverensis. Proteins placed by automatic annotation (unreviewed entries).

Other members. Genes: SAMN05421638_1043 (A0A1I3KW08)

Pathway: DNA replication (genetic information processing) in Kaistella treverensis.
